Complex: Predicted complex DNMBP-FCHSD2-SNX33
Organism: Homo sapiens
Complex Portal accession: CPX-22611

Components:
FCHSD2 (F-BAR and double SH3 domains protein 2, UniProt O94868)
DNMBP (Dynamin-binding protein, UniProt Q6XZF7)
SNX33 (Sorting nexin-33, UniProt Q8WV41)

hu.MAP: huMAP3_07087.1
Evidence: machine learning method evidence used in automatic assertion (ECO:0008004)